7,8-dihydroneopterin triphosphate biosynthesis in Plasmopara halstedii

Class: Cofactor biosynthesis. Proteins placed by automatic annotation (unreviewed entries).

Other members. Genes: A0A0P1B1V7
